Pyridoxal 5'-phosphate salvage in Aspergillus thermomutatus

Class: Cofactor metabolism. Proteins placed by automatic annotation (unreviewed entries).

Other members. Genes: CDV56_107557 (A0A397HG87)
